# Amino acid metabolism > biosynthesis > serine family > non-photorespiratory serine

Organism: Oryza brachyantha
Source: MapMan bin assignment (PLAZA 5.0)

Amino acid metabolism > biosynthesis > serine family > non-photorespiratory serine > phosphoglycerate dehydrogenase (2):
OB06G31000, OB08G23990

Amino acid metabolism > biosynthesis > serine family > non-photorespiratory serine > phosphoserine aminotransferase (2):
- OB03G14430
- OB03G14420

Amino acid metabolism > biosynthesis > serine family > non-photorespiratory serine > phosphoserine phosphatase (2):
OB05G14180 LOC102706980

Identifier: 4.1.4.1
Parent bin: Amino acid metabolism > biosynthesis > serine family
Child terms with annotated genes: Amino acid metabolism > biosynthesis > serine family > non-photorespiratory serine > phosphoglycerate dehydrogenase (2); Amino acid metabolism > biosynthesis > serine family > non-photorespiratory serine > phosphoserine aminotransferase (2); Amino acid metabolism > biosynthesis > serine family > non-photorespiratory serine > phosphoserine phosphatase (2)
